Glycosylphosphatidylinositol-anchor biosynthesis in Akanthomyces lecanii RCEF 1005

Class: Glycolipid biosynthesis. Proteins placed by automatic annotation (unreviewed entries).

Other members. Genes: LEL_02574 (A0A162KSA1), LEL_03544 (A0A162KUR3), LEL_03574 (A0A162KUT9), LEL_09575 (A0A162LIE8), LEL_09496 (A0A168C444), LEL_09120 (A0A168CWQ3), LEL_08348 (A0A168F7C2), LEL_07423 (A0A168FNY9), LEL_06057 (A0A168GE47), LEL_02265 (A0A168I5E0), LEL_00355 (A0A168JS81), LEL_00542 (A0A168JXQ7), LEL_00756 (A0A168K491), LEL_00772 (A0A168K4N4), LEL_00925 (A0A168K918), LEL_01346 (A0A168KJW7)
